293424.4 (emmamglass/bacterialvaginosis_interactions): Peptidoglycan biosynthesis
Organism: uncultured Gardnerella sp.
8 reactions and 8 genes.
The model file names no subsystems; reactions are grouped by the subsystem or pathway that their identifiers have in BiGG, VMH, KEGG or MetaCyc, so a group may be only a fragment of its pathway.
Gene identifiers with a prefix, such as avc:NCTC10951_01946, appear to be sequence matches in KEGG and can belong to other species.

reaction | equation | compartment | EC | gene rule | PMID
rxn03901_c: Undecaprenyl-diphosphate phosphohydrolase | Bactoprenyl diphosphate + H2O -> Phosphate + 2 H+ + Undecaprenylphosphate | cytosol | 3.6.1.27 | avc:NCTC10951_01946 or lol:LACOL_0653 or psed:DM292_00360 | -
rxn03903_c: Udpmurac(Oyl-L-Ala-D-Gamma-Glu-L-Lys-D-Ala-D-Ala):Undecaprenyl-Phosphate Phospho-N-Acetylmuramoyl-Pentapeptide-Transferase | UDPMurAc(oyl-L-Ala-D-gamma-Glu-L-Lys-D-Ala-D-Ala) + Undecaprenylphosphate <-> MurAc(oyl-L-Ala-D-gamma-Glu-L-Lys-D-Ala-D-Ala)-diphospho- undecaprenol + UMP | cytosol | 2.7.8.13 | gva:HMPREF0424_1104 | -
rxn03904_c: Udp-N-Acetylmuramoyl-L-Alanyl-Gamma-D-Glutamyl-Meso-2,6-Diaminopimeloyl-D-Alanyl-D-Alanine:Undecaprenyl-Phosphate Phospho-N-Acetylmuramoyl-Pentapeptide-Transferase | UDP-N-acetylmuramoyl-L-alanyl-D-glutamyl-6-carboxy-L-lysyl-D-alanyl- D-alanine + Undecaprenylphosphate <-> UMP + Undecaprenyl-diphospho-N-acetylmuramoyl-L-alanyl-D-glutamyl-meso-2-6-diaminopimeloyl-D-alanyl-D-alanine | cytosol | 2.7.8.13 | gva:HMPREF0424_1104 | -
rxn03408_c: Udp-N-Acetyl-D-Glucosamine:Undecaprenyl-Diphospho-N-Acetylmuramoyl-L-Alanyl-Gamma-D-Glutamyl-Meso-2,6-Diaminopimeloyl-D-Alanyl-D-Alanine 4-Beta-N-Acetylglucosaminlytransferase | Undecaprenyl-diphospho-N-acetylmuramoyl-L-alanyl-D-glutamyl-meso-2-6-diaminopimeloyl-D-alanyl-D-alanine + UDP-N-acetylglucosamine <-> Undecaprenyl-diphospho-N-acetylmuramoyl--N-acetylglucosamine-L-ala-D-glu-meso-2-6-diaminopimeloyl-D-ala-D-ala + UDP | cytosol | 2.4.1.227 | gva:HMPREF0424_1101 or lxy:O159_16300 | -
rxn03933_c: Udp-N-Acetyl-D-Glucosamine:N-Acetyl-Alpha-D-Muramyl(Oyl-L-Ala-Gamma-D-Glu-L-Lys-D-Ala-D-Ala)-Diphosphoundecaprenol 4-Beta-N-Acetylglucosaminlytransferase | MurAc(oyl-L-Ala-D-gamma-Glu-L-Lys-D-Ala-D-Ala)-diphospho- undecaprenol + UDP-N-acetylglucosamine <-> Undecaprenyl-diphospho-N-acetylmuramoyl-(N-acetylglucosamine)-L-alanyl-gamma-D-glutamyl-L-lysyl-D-alanyl-D-alanine + UDP | cytosol | 2.4.1.227 | gva:HMPREF0424_1101 or lxy:O159_16300 | -
rxn03140_c: Udp-N-Acetylmuramoyl-L-Alanyl-D-Glutamyl-L-Lysine:Alanyl-D-Alanine Ligase (Adp-Forming) | UDP-N-acetylmuramoyl-L-alanyl-D-glutamyl-L-lysine + ATP + Ala-Ala <-> UDP-N-acetylmuramoyl-L-alanyl-D-glutamyl-L-lysyl-D-alanyl-D-alanine + ADP + Phosphate + H+ | cytosol | 6.3.2.10 | gvh:HMPREF9231_1087 or slac:SKTS_14590 | -
rxn02010_c: UDP-N-acetylmuramoyl-L-alanyl-D-glutamate:L-lysine ligase | L-Lysine + ATP + UDP-N-acetylmuramoyl-L-alanyl-D-glutamate -> UDP-N-acetylmuramoyl-L-alanyl-gamma-D-glutamyl-L-lysine + ADP + Phosphate + H+ | cytosol | 6.3.2.7 | - | -
rxn03141_c: UDP-N-acetylmuramoyl-L-alanyl-D-glutamyl-L-lysine:alanyl-D-alanine | UDP-N-acetylmuramoyl-L-alanyl-gamma-D-glutamyl-L-lysine + ATP + Ala-Ala -> UDPMurAc(oyl-L-Ala-D-gamma-Glu-L-Lys-D-Ala-D-Ala) + ADP + Phosphate + H+ | cytosol | 6.3.2.10 | - | -

Genes: gva:HMPREF0424_1101, lxy:O159_16300, avc:NCTC10951_01946, lol:LACOL_0653, psed:DM292_00360, gva:HMPREF0424_1104, gvh:HMPREF9231_1087, slac:SKTS_14590